L-phenylalanine biosynthesis in Polynucleobacter aenigmaticus

Class: Amino-acid biosynthesis. Proteins placed by automatic annotation (unreviewed entries).

Sub-pathway: phenylpyruvate from prephenate
Step 1 of 1: prephenate dehydratase (EC 4.2.1.51); chorismate mutase (EC 5.4.99.5). Genes: CBI30_04175 (A0A254Q0L8)
  prephenate + H(+) = 3-phenylpyruvate + CO2 + H2O [RHEA:21648]
  chorismate = prephenate [RHEA:13897]
